One subsystem of 16bestgem Chordaria linearis, a genome-scale metabolic model of Chordaria linearis: 4 reactions and 22 genes.

1. Acetyl-CoA:acetyl-CoA C-acetyltransferase
   2 acetyl-CoA ⇌ acetoacetyl-CoA + CoA  (cytosol)
   Genes: (C_linearis_contig2_4725_1) or (C_linearis_contig11_1278_1) or (C_linearis_contig66_13894_1) or (C_linearis_contig10_625_1) or (C_linearis_contig4_9946_1) or (C_linearis_contig77_15282_1)

2. 3-hydroxyacyl-CoA dehydrogenase
   (S)-3-hydroxybutanoyl-CoA + NAD+ ⇌ acetoacetyl-CoA + NADH + H+  (cytosol)
   Genes: (C_linearis_contig11_1278_1) or (C_linearis_contig39_9686_1) or (C_linearis_contig2_4725_1) or (C_linearis_contig62_13486_1) or (C_linearis_contig59_12849_1 and C_linearis_contig52_12093_1) or (C_linearis_contig53_12264_1) or (C_linearis_contig6_13133_1) or (C_linearis_contig13_2333_1) or (C_linearis_contig6_13002_1)

3. L-Glutamate:NAD+ oxidoreductase (deaminating)
   H2O + L-glutamate + NAD+ ⇌ 2-oxoglutarate + ammonium + NADH + H+  (cytosol)
   Genes: (C_linearis_contig116_1677_1 and C_linearis_contig116_1685_1) or (C_linearis_contig28_7209_1 and C_linearis_contig44_10883_1)

4. KETOGLUTREDUCT-RXN
   (R)-2-hydroxyglutarate + NAD+ ⇌ 2-oxoglutarate + NADH + H+  (cytosol)
   Genes: (C_linearis_contig113_1569_1) or (C_linearis_contig101_742_1) or (C_linearis_contig62_13465_1) or (C_linearis_contig62_13465_1 and C_linearis_contig101_742_1) or (C_linearis_contig30_8113_1)

Genes: C_linearis_contig2_4725_1, C_linearis_contig11_1278_1, C_linearis_contig66_13894_1, C_linearis_contig10_625_1, C_linearis_contig4_9946_1, C_linearis_contig77_15282_1, C_linearis_contig116_1677_1, C_linearis_contig116_1685_1, C_linearis_contig28_7209_1, C_linearis_contig44_10883_1, C_linearis_contig113_1569_1, C_linearis_contig101_742_1, C_linearis_contig62_13465_1, C_linearis_contig30_8113_1, C_linearis_contig39_9686_1, C_linearis_contig62_13486_1, C_linearis_contig59_12849_1, C_linearis_contig52_12093_1, C_linearis_contig53_12264_1, C_linearis_contig6_13133_1, C_linearis_contig13_2333_1, C_linearis_contig6_13002_1

Subsystem: L-glutamate degradation V (via hydroxyglutarate)